Organism: Homo sapiens

Predicted complexes listed under this subunit:
[this subunit], FBXW8, ZNF669 [hu.MAP3]
[this subunit], ANKLE2, GLMN, FEM1C, ZSWIM6 [hu.MAP2]

Subunit: CUL7